Valine, leucine and isoleucine degradation in Jannaschia pohangensis DSM 19073
Subsystem of EMBL GEMs Jannaschia pohangensis DSM 19073, a genome-scale metabolic model of Jannaschia pohangensis DSM 19073. It holds 3 reactions and 2 genes.
The model file names no subsystems; reactions are grouped by the subsystem or pathway that their identifiers have in BiGG, VMH, KEGG or MetaCyc, so a group may be only a fragment of its pathway.

- H2O + Trans-2-Methylbut-2-enoyl-CoA <=> (S)-3-Hydroxy-2-methylbutyryl-CoA in the cytosol. 2 Methylprop 2 enoyl CoA  2 Methylbut 2 enoyl CoA (EC 4.2.1.17), encoded by WP_092784001.1.
- Nicotinamide adenine dinucleotide + (S)-3-Hydroxy-2-methylbutyryl-CoA <=> H+ + Nicotinamide adenine dinucleotide - reduced + 2-Methyl-3-acetoacetyl-CoA in the cytosol. 3 hydroxyacyl CoA dehydrogenase  2 Methylacetoacetyl CoA (EC 1.1.1.35), no gene assigned.
- Coenzyme A + 2-Methyl-3-acetoacetyl-CoA => Acetyl-CoA + Propanoyl-CoA in the cytosol. 2-Methylacetyl-CoA thiolase (EC 2.3.1.9), encoded by WP_092779668.1.